Glyoxylate and dicarboxylate metabolism - Thermococcus barossii
KEGG pathway tbs00630
Organism: Thermococcus barossii (Prokaryotes > Archaea > Methanobacteriota > Thermococcus)
Derived from the reference map by orthology, which does not show that the pathway is active here.
Class: Metabolism > Carbohydrate metabolism

## Propanoyl-CoA metabolism, propanoyl-CoA => succinyl-CoA (module M00741, partly present)
Step 1: Propanoyl-CoA => (S)-Methylmalonyl-CoA. Reaction R01859. No gene is listed for this step.
Step 2: (S)-Methylmalonyl-CoA => (R)-Methylmalonyl-CoA. (R)-Methylmalonyl-CoA <=> (S)-Methylmalonyl-CoA (R02765, EC 5.1.99.1). Catalysed by methylmalonyl-CoA/ethylmalonyl-CoA epimerase: A3L01_06105.
Step 3: (R)-Methylmalonyl-CoA <=> Succinyl-CoA (R00833, EC 5.4.99.2). Catalysed by methylmalonyl-CoA mutase, N-terminal domain: A3L01_06320; methylmalonyl-CoA mutase, C-terminal domain: A3L01_06115.

## Further reactions
Acetyl-CoA => Acetoacetyl-CoA. 2 Acetyl-CoA <=> CoA + Acetoacetyl-CoA (R00238, EC 2.3.1.9). Catalysed by acetyl-CoA C-acetyltransferase: A3L01_07240.
(2S)-Ethylmalonyl-CoA <=> (2R)-Ethylmalonyl-CoA (R09979, EC 5.1.99.1). Catalysed by methylmalonyl-CoA/ethylmalonyl-CoA epimerase: A3L01_06105.
D-Ribulose 1,5-bisphosphate => 2-Phosphoglycolate + 3-Phospho-D-glycerate. D-Ribulose 1,5-bisphosphate + Oxygen <=> 3-Phospho-D-glycerate + 2-Phosphoglycolate (R03140, EC 4.1.1.39). Catalysed by ribulose-bisphosphate carboxylase large chain: A3L01_06790.
2-Phosphoglycolate => Glycolate. 2-Phosphoglycolate + H2O <=> Glycolate + Orthophosphate (R01334, EC 3.1.3.18). Catalysed by phosphoglycolate phosphatase: A3L01_02425.
Glycine => L-Serine. 5,10-Methylenetetrahydrofolate + Glycine + H2O <=> Tetrahydrofolate + L-Serine (R00945, EC 2.1.2.1). Catalysed by glycine hydroxymethyltransferase: A3L01_04865.
Hydroxypyruvate => D-Glycerate. D-Glycerate + NAD+ <=> Hydroxypyruvate + NADH + H+ (R01388, EC 1.1.1.26). Catalysed by glyoxylate reductase: A3L01_05430, A3L01_03565.
Glycine => Ammonia. Glycine + Tetrahydrofolate + NAD+ <=> 5,10-Methylenetetrahydrofolate + Ammonia + CO2 + NADH + H+ (R01221, EC 1.4.1.27). Catalysed by glycine cleavage system P protein (glycine dehydrogenase) subunit 1: A3L01_02000; glycine cleavage system P protein (glycine dehydrogenase) subunit 2: A3L01_01995; glycine cleavage system T protein (aminomethyltransferase): A3L01_08305; glycine cleavage system H protein: A3L01_07075.
Glycolate <=> Glyoxylate. Glycolate + NAD+ <=> Glyoxylate + NADH + H+ (R00717, EC 1.1.1.26). Catalysed by glyoxylate reductase: A3L01_05430, A3L01_03565.
L-Glutamate => L-Glutamine. ATP + L-Glutamate + Ammonia <=> ADP + Orthophosphate + L-Glutamine (R00253, EC 6.3.1.2). Catalysed by glutamine synthetase: A3L01_09950.
D-Glycerate => 2-Phospho-D-glycerate. D-Glycerate + ATP <=> 2-Phospho-D-glycerate + ADP (R08572, EC 2.7.1.165). Catalysed by glycerate 2-kinase: A3L01_06670.

## Compounds on the reference map, across all species
Oxygen; CO2; Ammonia; Pyruvate; Acetyl-CoA; L-Glutamate; 2-Oxoglutarate; Hydrogen peroxide; Acetate; Oxaloacetate; Glycine; Succinate; Glyoxylate; Formate; L-Glutamine; L-Serine; Succinyl-CoA; Propanoyl-CoA; Glycerone phosphate; Butanoyl-CoA; (S)-Malate; Citrate; Glycolate; Hydroxypyruvate; 3-Phospho-D-glycerate; Oxalate; D-Glycerate; Glycolaldehyde; Isocitrate; Oxalyl-CoA; Acetoacetyl-CoA; cis-Aconitate; meso-Tartaric acid; 2-Phospho-D-glycerate; (S)-Methylmalonyl-CoA; Formyl-CoA; Crotonoyl-CoA; Pentanoyl-CoA; (R,R)-Tartaric acid; Dihydroxyfumarate; 2-Phosphoglycolate; 4-Hydroxy-2-oxoglutarate; 2-Hydroxy-3-oxopropanoate; D-Ribulose 1,5-bisphosphate; (R)-Methylmalonyl-CoA; Ethylene glycol; Mesaconate; 3-Ethylmalate; 3-Oxalomalate; 3-Propylmalate; Formyl phosphate; 2-Hydroxy-3-oxoadipate; 2-Hydroxy-3-oxosuccinate; trans-2,3-Epoxysuccinate; (R)-3-Hydroxybutanoyl-CoA; L-threo-3-Methylaspartate; L-Malyl-CoA; L-erythro-3-Methylmalyl-CoA; 2-Methylfumaryl-CoA; N-Formylderivatives; (2S)-Ethylmalonyl-CoA; (2S)-Methylsuccinyl-CoA; (2R)-Ethylmalonyl-CoA; D-Ribulose 1-phosphate

## Modules complete in this genome
Pentose bisphosphate pathway (nucleoside degradation), archaea, nucleoside/NMP => 3-PGA/glycerone phosphate (M00968)

## Related pathways
Glycolysis / Gluconeogenesis; Citrate cycle (TCA cycle); Pentose phosphate pathway; Fatty acid degradation; Purine metabolism; Alanine, aspartate and glutamate metabolism; Glycine, serine and threonine metabolism; Pyruvate metabolism; Carbon fixation by Calvin cycle; Vitamin B6 metabolism; Nitrogen metabolism
